# Benzoate degradation - Neorhizobium petrolearium
KEGG pathway npm00362
Organism: Neorhizobium petrolearium (Prokaryotes > Bacteria > Alphaproteobacteria > Neorhizobium)
The steps and any description are KEGG's general ones. This genome's genes are matched to them by orthology.
Only part of this genome's gene assignments is listed here.
Class: Metabolism > Xenobiotics biodegradation and metabolism

[Reactions]
  2-Hydroxycyclohexane-1-carbonyl-CoA => 2-Oxocyclohexane-1-carbonyl-CoA. 2-Hydroxycyclohexane-1-carbonyl-CoA + NAD+ <=> 2-Oxocyclohexane-1-carbonyl-CoA + NADH + H+ (R05582, EC 1.1.1.-). Catalysed by 2-hydroxycyclohexanecarboxyl-CoA dehydrogenase: QEO92_31185.
  2-Oxo-2,3-dihydrofuran-5-acetate => 3-Oxoadipate. 2-Oxo-2,3-dihydrofuran-5-acetate + H2O <=> 3-Oxoadipate (R02991, EC 3.1.1.24). Catalysed by 3-oxoadipate enol-lactonase: pcaD (QEO92_29855), QEO92_29910.
  Cyclohexane-1-carboxylate => trans-4-Hydroxycyclohexanecarboxylate. Cyclohexane-1-carboxylate + 2 Reduced ferredoxin + Oxygen + 2 H+ <=> trans-4-Hydroxycyclohexanecarboxylate + 2 Oxidized ferredoxin + H2O (R13327, EC 1.14.15.40). Catalysed by 3-phenylpropionate/trans-cinnamate dioxygenase ferredoxin reductase component: QEO92_04485, QEO92_31595.
  Catechol => 2-Hydroxymuconate semialdehyde. Catechol + Oxygen <=> 2-Hydroxymuconate semialdehyde (R00816, EC 1.13.11.2). Catalysed by catechol 2,3-dioxygenase: QEO92_31590; catechol 2,3-dioxygenase: QEO92_03780.
  4-Hydroxy-2-oxopentanoate => Acetaldehyde + Pyruvate. Acetaldehyde + Pyruvate <=> 4-Hydroxy-2-oxopentanoate (R00750, EC 4.1.3.39). Catalysed by 4-hydroxy-2-oxovalerate/4-hydroxy-2-oxohexanoate aldolase: dmpG (QEO92_31660).
  Acetaldehyde <=> Acetyl-CoA. Acetaldehyde + CoA + NAD+ <=> Acetyl-CoA + NADH + H+ (R00228, EC 1.2.1.10). Catalysed by acetaldehyde/propanal dehydrogenase: QEO92_31655.
  2-Hydroxymuconate <=> gamma-Oxalocrotonate (R03966, EC 5.3.2.6). Catalysed by 4-oxalocrotonate tautomerase: QEO92_22865.
  3-Oxoadipate => 3-Oxoadipyl-CoA. Succinyl-CoA + 3-Oxoadipate <=> Succinate + 3-Oxoadipyl-CoA (R02990, EC 2.8.3.6). Catalysed by 3-oxoadipate CoA-transferase, alpha subunit: QEO92_27875; 3-oxoadipate CoA-transferase, beta subunit: QEO92_27880.
  3-Oxoadipyl-CoA => Succinyl-CoA + Acetyl-CoA. Succinyl-CoA + Acetyl-CoA <=> CoA + 3-Oxoadipyl-CoA (R00829, EC 2.3.1.16, 2.3.1.174). Catalysed by acetyl-CoA acyltransferase: QEO92_22830; 3-oxoadipyl-CoA thiolase: pcaF (QEO92_27885), pcaF (QEO92_31140).
  3,4-Dihydroxybenzoate => 3-Carboxy-cis,cis-muconate. 3,4-Dihydroxybenzoate + Oxygen <=> 3-Carboxy-cis,cis-muconate (R01631, EC 1.13.11.3). Catalysed by protocatechuate 3,4-dioxygenase, alpha subunit: pcaG (QEO92_29870); protocatechuate 3,4-dioxygenase, beta subunit: pcaH (QEO92_29865).
  3-Carboxy-cis,cis-muconate => 2-Carboxy-2,5-dihydro-5-oxofuran-2-acetate. 2-Carboxy-2,5-dihydro-5-oxofuran-2-acetate <=> 3-Carboxy-cis,cis-muconate (R03307, EC 5.5.1.2). Catalysed by 3-carboxy-cis,cis-muconate cycloisomerase: QEO92_13775, pcaB (QEO92_28925), QEO92_29875.
  2-Carboxy-2,5-dihydro-5-oxofuran-2-acetate <=> 2-Oxo-2,3-dihydrofuran-5-acetate. 2-Carboxy-2,5-dihydro-5-oxofuran-2-acetate <=> 2-Oxo-2,3-dihydrofuran-5-acetate + CO2 (R03470, EC 4.1.1.44). Catalysed by 4-carboxymuconolactone decarboxylase: QEO92_05975, pcaC (QEO92_29860).
  Parapyruvate => Pyruvate. Parapyruvate <=> 2 Pyruvate (R00008, EC 4.1.3.17). Catalysed by 4-hydroxy-4-methyl-2-oxoglutarate aldolase: QEO92_22240.
  4-Hydroxybenzoate <=> 3,4-Dihydroxybenzoate. 4-Hydroxybenzoate + Oxygen + NADPH + H+ <=> 3,4-Dihydroxybenzoate + NADP+ + H2O (R01298, EC 1.14.13.2). Catalysed by p-hydroxybenzoate 3-monooxygenase: pobA (QEO92_29820).
  4-Hydroxybenzoyl-CoA => 4-Hydroxybenzoate. 4-Hydroxybenzoyl-CoA + H2O <=> 4-Hydroxybenzoate + CoA (R01301, EC 3.1.2.23). Catalysed by 4-hydroxybenzoyl-CoA thioesterase: QEO92_22475.
  Pimeloyl-CoA => 6-Carboxyhex-2-enoyl-CoA. Pimeloyl-CoA + NAD+ <=> 6-Carboxyhex-2-enoyl-CoA + NADH + H+ (R05311, EC 1.3.1.62). Catalysed by pimeloyl-CoA dehydrogenase small subunit: QEO92_29755.
  3-Hydroxypimeloyl-CoA => 3-Oxopimeloyl-CoA. 3-Hydroxypimeloyl-CoA + NAD+ <=> 3-Oxopimeloyl-CoA + NADH + H+ (R05305, EC 1.1.1.35). Catalysed by 3-hydroxyacyl-CoA dehydrogenase / enoyl-CoA hydratase / 3-hydroxybutyryl-CoA epimerase: QEO92_01050; 3-hydroxyacyl-CoA dehydrogenase: QEO92_22485, QEO92_22835.
  3-Oxopimeloyl-CoA => Glutaryl-CoA. 3-Oxopimeloyl-CoA + CoA <=> Glutaryl-CoA + Acetyl-CoA (R05586, EC 2.3.1.16). Catalysed by acetyl-CoA acyltransferase: QEO92_22830.
  Glutaryl-CoA => Crotonoyl-CoA. Glutaryl-CoA + Electron-transferring flavoprotein <=> Crotonoyl-CoA + Reduced electron-transferring flavoprotein + CO2 (R02488, EC 1.3.8.6). Catalysed by glutaryl-CoA dehydrogenase: QEO92_17520.
  Crotonoyl-CoA => (S)-3-Hydroxybutanoyl-CoA. (S)-3-Hydroxybutanoyl-CoA <=> Crotonoyl-CoA + H2O (R03026, EC 4.2.1.17). Catalysed by enoyl-CoA hydratase: QEO92_26840; 3-hydroxyacyl-CoA dehydrogenase / enoyl-CoA hydratase / 3-hydroxybutyryl-CoA epimerase: QEO92_01050.
  (S)-3-Hydroxybutanoyl-CoA => Acetoacetyl-CoA. (S)-3-Hydroxybutanoyl-CoA + NADP+ <=> Acetoacetyl-CoA + NADPH + H+ (R01976, EC 1.1.1.157). Catalysed by 3-hydroxybutyryl-CoA dehydrogenase: QEO92_20605, paaC (QEO92_33120).
  Acetoacetyl-CoA => Acetyl-CoA. 2 Acetyl-CoA <=> CoA + Acetoacetyl-CoA (R00238, EC 2.3.1.16, 2.3.1.9). Catalysed by acetyl-CoA C-acetyltransferase: QEO92_01045, QEO92_21940, QEO92_22100; acetyl-CoA acyltransferase: QEO92_22830.
  2-Pyrone-4,6-dicarboxylate => (1E)-4-Oxobut-1-ene-1,2,4-tricarboxylate. 2-Pyrone-4,6-dicarboxylate + H2O <=> (1E)-4-Oxobut-1-ene-1,2,4-tricarboxylate (R04277, EC 3.1.1.57). Catalysed by 2-pyrone-4,6-dicarboxylate lactonase: QEO92_26905.
  (1E)-4-Oxobut-1-ene-1,2,4-tricarboxylate => 4-Carboxy-4-hydroxy-2-oxoadipate. 4-Carboxy-4-hydroxy-2-oxoadipate <=> (1E)-4-Oxobut-1-ene-1,2,4-tricarboxylate + H2O (R04478, EC 4.2.1.83). Catalysed by 4-oxalomesaconate hydratase: QEO92_22245.
  4-Carboxy-4-hydroxy-2-oxoadipate <=> Oxaloacetate + Pyruvate (R00350, EC 4.1.3.17). Catalysed by 4-hydroxy-4-methyl-2-oxoglutarate aldolase: QEO92_22240.
  (1E)-4-Oxobut-1-ene-1,2,4-tricarboxylate <=> (1E,3E)-4-Hydroxybuta-1,3-diene-1,2,4-tricarboxylate (R07839, EC 5.3.2.8). Catalysed by 4-oxalomesaconate tautomerase: QEO92_22235.
  3-Sulfocatechol => 2-Hydroxymuconate. 3-Sulfocatechol + Oxygen + H2O <=> 2-Hydroxymuconate + Sulfite (R07795, EC 1.13.11.2). Catalysed by catechol 2,3-dioxygenase: QEO92_31590; catechol 2,3-dioxygenase: QEO92_03780.
